Amino sugar and nucleotide sugar metabolism - Betta splendens (Siamese fighting fish)
KEGG pathway bspl00520
Organism: Betta splendens (Siamese fighting fish) (Eukaryotes > Animals > Fishes > other Teleostei)
Projected from a reference pathway through KEGG orthologs, so not all of it need apply to this organism.
Class: Metabolism > Glycan biosynthesis and metabolism

## UDP-GlcNAc biosynthesis, eukaryotes, Fru-6P => UDP-GlcNAc (module M00892, complete in this genome)
Step 1: D-Fructose 6-phosphate => D-Glucosamine 6-phosphate. L-Glutamine + D-Fructose 6-phosphate <=> L-Glutamate + D-Glucosamine 6-phosphate (R00768, EC 2.6.1.16). Catalysed by glutamine---fructose-6-phosphate transaminase (isomerizing): gfpt1 (114863158), gfpt2 (114864011).
Step 2: D-Glucosamine 6-phosphate => N-Acetyl-D-glucosamine 6-phosphate. Acetyl-CoA + D-Glucosamine 6-phosphate <=> CoA + N-Acetyl-D-glucosamine 6-phosphate (R02058, EC 2.3.1.4). Catalysed by glucosamine-phosphate N-acetyltransferase: gnpnat1 (114852168).
Step 3: N-Acetyl-D-glucosamine 6-phosphate <=> N-Acetyl-alpha-D-glucosamine 1-phosphate (R08193, EC 5.4.2.3). Catalysed by phosphoacetylglucosamine mutase: pgm3 (114849259).
Step 4: N-Acetyl-alpha-D-glucosamine 1-phosphate => UDP-N-acetyl-alpha-D-glucosamine. UTP + N-Acetyl-alpha-D-glucosamine 1-phosphate <=> Diphosphate + UDP-N-acetyl-alpha-D-glucosamine (R00416, EC 2.7.7.23). Catalysed by UDP-N-acetylglucosamine/UDP-N-acetylgalactosamine diphosphorylase: uap1 (114853159), uap1l1 (114866644).

## UDP-Glc biosynthesis, Glc => UDP-Glc (module M00549, complete in this genome)
Step 1: alpha-D-Glucose => alpha-D-Glucose 6-phosphate. ATP + alpha-D-Glucose <=> ADP + alpha-D-Glucose 6-phosphate (R01786, EC 2.7.1.1, 2.7.1.2). Catalysed by hexokinase: 114852122, hk1 (114852123), 114861084, hk2 (114862600), 114869451; glucokinase: gck (114862260).
Step 2: alpha-D-Glucose 6-phosphate <=> D-Glucose 1-phosphate. D-Glucose 1-phosphate <=> alpha-D-Glucose 6-phosphate (R00959, EC 5.4.2.2). Catalysed by phosphoglucomutase: 114844395, pgm1 (114853405); phosphoglucomutase / phosphopentomutase: pgm2 (114851966).
Step 3: D-Glucose 1-phosphate <=> UDP-glucose. UTP + D-Glucose 1-phosphate <=> Diphosphate + UDP-glucose (R00289, EC 2.7.7.9). Catalysed by UTP--glucose-1-phosphate uridylyltransferase: ugp2b (114842036), 114866974.

## GDP-Man biosynthesis, Man => GDP-Man (module M01015, complete in this genome)
Step 1: D-Mannose => D-Mannose 6-phosphate. ATP + D-Mannose <=> ADP + D-Mannose 6-phosphate (R01326, EC 2.7.1.1). Catalysed by hexokinase: 114852122, hk1, 114861084, hk2, 114869451.
Step 2: D-Mannose 6-phosphate <=> D-Mannose 1-phosphate (R01818, EC 5.4.2.8). Catalysed by phosphomannomutase: pmm2 (114852060), pmm1 (114860292).
Step 3: D-Mannose 1-phosphate <=> GDP-mannose. GTP + D-Mannose 1-phosphate <=> Diphosphate + GDP-mannose (R00885, EC 2.7.7.13). Catalysed by mannose-1-phosphate guanylyltransferase: gmppaa (114847315), gmppb (114855977).

## UDP-Gal biosynthesis, Gal => UDP-Gal (module M00554, complete in this genome)
Step 1: alpha-D-Galactose => alpha-D-Galactose 1-phosphate. ATP + alpha-D-Galactose <=> ADP + alpha-D-Galactose 1-phosphate (R01092, EC 2.7.1.6). Catalysed by galactokinase: galk1 (114845325).
Step 2: alpha-D-Galactose 1-phosphate <=> UDP-alpha-D-galactose. UDP-glucose + alpha-D-Galactose 1-phosphate <=> D-Glucose 1-phosphate + UDP-alpha-D-galactose (R00955, EC 2.7.7.12). Catalysed by UDPglucose--hexose-1-phosphate uridylyltransferase: galt (114866727).

## GDP-L-Fuc biosynthesis, L-Fuc => GDP-L-Fuc (module M01001, complete in this genome)
Step 1: L-Fucose => L-Fucose 1-phosphate. ATP + L-Fucose <=> ADP + L-Fucose 1-phosphate (R03161, EC 2.7.1.52). Catalysed by fucokinase: 114856805.
Step 2: L-Fucose 1-phosphate <=> GDP-L-fucose. GTP + L-Fucose 1-phosphate <=> Diphosphate + GDP-L-fucose (R01951, EC 2.7.7.30). Catalysed by fucose-1-phosphate guanylyltransferase: fpgt (114853903).

## UDP-Xyl/L-Ara biosynthesis, UDP-Glc => UDP-Xyl => UDP-L-Ala (module M00997, partly present)
Step 1: UDP-glucose => UDP-glucuronate. UDP-glucose + H2O + 2 NAD+ <=> UDP-glucuronate + 2 NADH + 2 H+ (R00286, EC 1.1.1.22). Catalysed by UDPglucose 6-dehydrogenase: ugdh (114856618).
Step 2: UDP-glucuronate => UDP-D-xylose. UDP-glucuronate <=> UDP-D-xylose + CO2 (R01384, EC 4.1.1.35). Catalysed by UDP-glucuronate decarboxylase: uxs1 (114847595).
Step 3: UDP-D-xylose <=> UDP-L-arabinose. Reaction R01473. No gene is listed for this step.

## Further reactions
* N-Acetyl-alpha-D-galactosamine 1-phosphate <=> UDP-N-acetyl-D-galactosamine. UTP + N-Acetyl-alpha-D-galactosamine 1-phosphate <=> Diphosphate + UDP-N-acetyl-D-galactosamine (R10183, EC 2.7.7.83). Catalysed by UDP-N-acetylglucosamine/UDP-N-acetylgalactosamine diphosphorylase: uap1, uap1l1.
* N-Acetyl-D-glucosamine => N-Acetyl-D-glucosamine 6-phosphate. ATP + N-Acetyl-D-glucosamine <=> ADP + N-Acetyl-D-glucosamine 6-phosphate (R01201, EC 2.7.1.59). Catalysed by N-acetylglucosamine kinase: nagk (114870741).
* D-Fructose 6-phosphate <=> D-Mannose 6-phosphate. D-Mannose 6-phosphate <=> D-Fructose 6-phosphate (R00772, EC 5.3.1.8). Catalysed by mannose-6-phosphate isomerase: mpi (114857697).
* UDP-glucose <=> UDP-alpha-D-galactose (R00291, EC 5.1.3.2). Catalysed by UDP-glucose 4-epimerase: gale (114848112).
* D-Glucuronate => D-Glucuronate 1-phosphate. ATP + D-Glucuronate <=> ADP + D-Glucuronate 1-phosphate (R01476, EC 2.7.1.43). Catalysed by glucuronokinase: gkup (114867722).
* D-Glucosamine 6-phosphate => D-Fructose 6-phosphate. D-Glucosamine 6-phosphate + H2O <=> D-Fructose 6-phosphate + Ammonia (R00765, EC 3.5.99.6). Catalysed by glucosamine-6-phosphate deaminase: 114848502, gnpda1 (114863955).
* UDP-N-acetyl-alpha-D-glucosamine => Chitin. UDP-N-acetyl-alpha-D-glucosamine + Chitin <=> UDP + Chitin (R02335, EC 2.4.1.16). Catalysed by chitin synthase: chs1 (114852362), 114866017, 114866079.
* Chitin => N-Acetyl-D-glucosamine. Chitin + H2O <=> N-Acetyl-D-glucosamine + Chitin (R01206, EC 3.2.1.14). Catalysed by chitinase: 114855508, 114855950, 114856035, 114856284, chia.1 (114856286), 114856317, 114858692, 114859393, 114859395.
* N-Acetyl-D-glucosamine <=> N-Acetyl-D-mannosamine (R01207, EC 5.1.3.8). Catalysed by N-acylglucosamine 2-epimerase: renbp (114858694).
* N-Acetyl-D-mannosamine => N-Acetyl-D-mannosamine 6-phosphate. ATP + N-Acetyl-D-mannosamine <=> ADP + N-Acetyl-D-mannosamine 6-phosphate (R02705, EC 2.7.1.60). Catalysed by bifunctional UDP-N-acetylglucosamine 2-epimerase / N-acetylmannosamine kinase: gne (114852873).
* N-Acetyl-D-glucosamine 6-phosphate => D-Glucosamine 6-phosphate. N-Acetyl-D-glucosamine 6-phosphate + H2O <=> D-Glucosamine 6-phosphate + Acetate (R02059, EC 3.5.1.25). Catalysed by N-acetylglucosamine-6-phosphate deacetylase: amdhd2 (114860718).
* D-Glucosamine => D-Glucosamine 6-phosphate. ATP + D-Glucosamine <=> ADP + D-Glucosamine 6-phosphate (R01961, EC 2.7.1.1). Catalysed by hexokinase: 114852122, hk1, 114861084, hk2, 114869451.
* Chitin => Chitobiose. Chitin + H2O <=> Chitobiose + Chitin (R02334, EC 3.2.1.14). Catalysed by chitinase: 114855508, 114855950, 114856035, 114856284, chia.1, 114856317, 114858692, 114859393, 114859395.
* Chitobiose => N-Acetyl-D-glucosamine. Chitobiose + H2O <=> 2 N-Acetyl-D-glucosamine (R00022, EC 3.2.1.52). Catalysed by hexosaminidase: hexa (114856783), hexb (114866616).
* alpha-D-Glucose 6-phosphate <=> beta-D-Fructose 6-phosphate (R02740, EC 5.3.1.9). Catalysed by glucose-6-phosphate isomerase: gpib (114852753), gpia (114857017).
* alpha-D-Glucose 6-phosphate <=> D-Fructose 6-phosphate (R13199, EC 5.3.1.9). Catalysed by glucose-6-phosphate isomerase: gpib, gpia.
* D-Fructose => D-Fructose 6-phosphate. ATP + D-Fructose <=> ADP + D-Fructose 6-phosphate (R00760, EC 2.7.1.1). Catalysed by hexokinase: 114852122, hk1, 114861084, hk2, 114869451.
* N-Acetyl-D-galactosamine => N-Acetyl-alpha-D-galactosamine 1-phosphate. N-Acetyl-D-galactosamine + ATP <=> N-Acetyl-alpha-D-galactosamine 1-phosphate + ADP (R08967, EC 2.7.1.157). Catalysed by N-acetylgalactosamine kinase: galk2 (114857086).

## Modules complete in this genome
* UDP-Glc biosynthesis, Glc => UDP-Glc (M00549)
* UDP-Gal biosynthesis, Gal => UDP-Gal (M00554)
* UDP-GlcNAc biosynthesis, eukaryotes, Fru-6P => UDP-GlcNAc (M00892)
* UDP-GlcNAc biosynthesis, GlcNAc => UDP-GlcNAc (M01003)
* GDP-Man biosynthesis, Man => GDP-Man (M01015)
* GDP-L-Fuc biosynthesis, L-Fuc => GDP-L-Fuc (M01001)
* GDP-Man biosynthesis, Fru-6P => GDP-Man (M01000)
